Phosphatidylserine biosynthesis in Heliornis fulica

Class: Phospholipid metabolism. Proteins placed by automatic annotation (unreviewed entries).

Member: L-serine-phosphatidylethanolamine phosphatidyltransferase (EC 2.7.8.29). Genes: Ptdss1_0 (HELFUL_R01237, A0A7L2AFY1)
  a 1,2-diacyl-sn-glycero-3-phosphoethanolamine + L-serine = a 1,2-diacyl-sn-glycero-3-phospho-L-serine + ethanolamine [RHEA:27606]
  1-octadecanoyl-2-(9Z-octadecenoyl)-sn-glycero-3-phosphoethanolamine + L-serine = 1-octadecanoyl-2-(9Z-octadecenoyl)-sn-glycero-3-phospho-L-serine + ethanolamine [RHEA:40795]
  1-hexadecanoyl-2-(9Z-octadecenoyl)-sn-glycero-3-phosphoethanolamine + L-serine = 1-hexadecanoyl-2-(9Z-octadecenoyl)-sn-glycero-3-phospho-L-serine + ethanolamine [RHEA:41484]
  1-octadecanoyl-2-(5Z,8Z,11Z,14Z)-eicosatetraenoyl-sn-glycero-3-phosphoethanolamine + L-serine = 1-octadecanoyl-2-(5Z,8Z,11Z,14Z)-eicosatetraenoyl-sn-glycero-3-phosphoserine + ethanolamine [RHEA:41500]
  1-(1Z-octadecenyl)-2-(9Z-octadecenoyl)-sn-glycero-3-phosphoethanolamine + L-serine = 1-(1Z-octadecenyl)-2-(9Z-octadecenoyl)-sn-glycero-3-phospho-L-serine + ethanolamine [RHEA:41600]
  1-octadecanoyl-2-(4Z,7Z,10Z,13Z,16Z,19Z-docosahexaenoyl)-sn-glycero-3-phosphoethanolamine + L-serine = 1-octadecanoyl-2-(4Z,7Z,10Z,13Z,16Z,19Z-docosahexaenoyl)-sn-glycero-3-phosphoserine + ethanolamine [RHEA:41492]
  1-(1Z-octadecenyl)-2-(4Z,7Z,10Z,13Z,16Z,19Z-docosahexaenoyl)-sn-glycero-3-phosphoethanolamine + L-serine = 1-(1Z-octadecenyl)-2-(4Z,7Z,10Z,13Z,16Z,19Z-docosahexaenoyl)-sn-glycero-3-phospho-L-serine + ethanolamine [RHEA:41496]
  1-hexadecanoyl-2-(4Z,7Z,10Z,13Z,16Z,19Z-docosahexaenoyl)-sn-glycero-3-phosphoethanolamine + L-serine = 1-hexadecanoyl-2-(4Z,7Z,10Z,13Z,16Z,19Z-docosahexaenoyl)-sn-glycero-3-phosphoserine + ethanolamine [RHEA:41488]
  1-(1Z-octadecenyl)-2-(5Z,8Z,11Z,14Z- eicosatetraenoyl)-sn-glycero-3-phosphoethanolamine + L-serine = 1-(1Z-octadecenyl)-2-(5Z,8Z,11Z,14Z-eicosatetraenoyl)-sn-glycero-3-phospho-L-serine + ethanolamine [RHEA:41604]
Member: L-serine-phosphatidylethanolamine phosphatidyltransferase (EC 2.7.8.29). Genes: Ptdss1_1 (HELFUL_R12383, A0A7L2B5J0)
  a 1,2-diacyl-sn-glycero-3-phosphoethanolamine + L-serine = a 1,2-diacyl-sn-glycero-3-phospho-L-serine + ethanolamine [RHEA:27606]
  a 1,2-diacyl-sn-glycero-3-phosphocholine + L-serine = a 1,2-diacyl-sn-glycero-3-phospho-L-serine + choline [RHEA:45088]
